Clusters of the STRING functional association network
Organism: Streptomyces cellulosae
Each line gives the genes, then the name.

GCA_000721105_00287; GCA_000721105_00288; GCA_000721105_00818; GCA_000721105_01738; GCA_000721105_01995; GCA_000721105_01998; GCA_000721105_01999; GCA_000721105_02000; GCA_000721105_02004; GCA_000721105_02525; GCA_000721105_02526; GCA_000721105_02799; GCA_000721105_02801; GCA_000721105_03159; GCA_000721105_03160; GCA_000721105_03161; GCA_000721105_03320; GCA_000721105_03328; GCA_000721105_03346; GCA_000721105_03886; GCA_000721105_04133; GCA_000721105_04172; GCA_000721105_04173; GCA_000721105_04747; GCA_000721105_04939; GCA_000721105_04942; GCA_000721105_04943; GCA_000721105_06103; GCA_000721105_07139; GCA_000721105_07708; GCA_000721105_07824; GCA_000721105_08007 -> Sulfur relay system, and Molybdenum cofactor biosynthesis
GCA_000721105_01738; GCA_000721105_01995; GCA_000721105_01998; GCA_000721105_01999; GCA_000721105_02000; GCA_000721105_02004; GCA_000721105_02525; GCA_000721105_02526; GCA_000721105_02799; GCA_000721105_02801; GCA_000721105_03159; GCA_000721105_03160; GCA_000721105_03161; GCA_000721105_03320; GCA_000721105_03328; GCA_000721105_03346; GCA_000721105_03886; GCA_000721105_04133; GCA_000721105_04747; GCA_000721105_04939; GCA_000721105_04942; GCA_000721105_04943; GCA_000721105_06103; GCA_000721105_07139; GCA_000721105_07708; GCA_000721105_07824; GCA_000721105_08007 -> Sulfur relay system, and Molybdenum cofactor biosynthesis
GCA_000721105_01738; GCA_000721105_02525; GCA_000721105_02526; GCA_000721105_02799; GCA_000721105_02801; GCA_000721105_03159; GCA_000721105_03160; GCA_000721105_03161; GCA_000721105_03320; GCA_000721105_03328; GCA_000721105_03346; GCA_000721105_03886; GCA_000721105_04133; GCA_000721105_04747; GCA_000721105_04939; GCA_000721105_04942; GCA_000721105_04943; GCA_000721105_06103; GCA_000721105_07139; GCA_000721105_07708; GCA_000721105_07824; GCA_000721105_08007 -> Sulfur relay system
GCA_000721105_02525; GCA_000721105_02526; GCA_000721105_02799; GCA_000721105_02801; GCA_000721105_03159; GCA_000721105_03160; GCA_000721105_03161; GCA_000721105_03320; GCA_000721105_03328; GCA_000721105_03346; GCA_000721105_04133; GCA_000721105_04747; GCA_000721105_04939; GCA_000721105_07139; GCA_000721105_07708; GCA_000721105_07824; GCA_000721105_08007 -> Sulfur relay system
GCA_000721105_02525; GCA_000721105_03159; GCA_000721105_03160; GCA_000721105_03161; GCA_000721105_03320; GCA_000721105_03346; GCA_000721105_07139 -> Prosthetic group metabolic process, and ThiF family
GCA_000721105_02799; GCA_000721105_03328; GCA_000721105_04939; GCA_000721105_07708; GCA_000721105_07824 -> tRNA thio-modification, and ThiF family
GCA_000721105_01738; GCA_000721105_03886; GCA_000721105_04942; GCA_000721105_04943; GCA_000721105_06103 -> Transsulfuration, and Isopeptide bond
GCA_000721105_01995; GCA_000721105_01998; GCA_000721105_01999; GCA_000721105_02000; GCA_000721105_02004 -> Molybdenum cofactor biosynthesis, and TrkA-N domain
GCA_000721105_00102; GCA_000721105_00286; GCA_000721105_01640; GCA_000721105_03505; GCA_000721105_04051; GCA_000721105_04144; GCA_000721105_05282; GCA_000721105_05283; GCA_000721105_05284; GCA_000721105_05285; GCA_000721105_05286; GCA_000721105_06351; GCA_000721105_06352; GCA_000721105_06353; GCA_000721105_06354; GCA_000721105_06355; GCA_000721105_06356; GCA_000721105_06357; GCA_000721105_06359; GCA_000721105_06360; GCA_000721105_06361; GCA_000721105_06362; GCA_000721105_07075; GCA_000721105_07783; GCA_000721105_08284 -> Mixed, incl. Ergothioneine metabolic process, and Iron-sulfur cluster assembly
GCA_000721105_00102; GCA_000721105_01640; GCA_000721105_04051; GCA_000721105_04144; GCA_000721105_06351; GCA_000721105_06352; GCA_000721105_06353; GCA_000721105_06354; GCA_000721105_06355; GCA_000721105_06356; GCA_000721105_06357; GCA_000721105_06359; GCA_000721105_06360; GCA_000721105_06361; GCA_000721105_06362; GCA_000721105_07075; GCA_000721105_07783; GCA_000721105_08284 -> Mixed, incl. Iron-sulfur cluster assembly, and Endonuclease/Exonuclease/phosphatase family
GCA_000721105_06351; GCA_000721105_06352; GCA_000721105_06353; GCA_000721105_06354; GCA_000721105_06355; GCA_000721105_06356; GCA_000721105_06357; GCA_000721105_06359; GCA_000721105_06360; GCA_000721105_06361; GCA_000721105_06362 -> Mixed, incl. Iron-sulfur cluster assembly, and Small Multidrug Resistance protein
GCA_000721105_06354; GCA_000721105_06355; GCA_000721105_06356; GCA_000721105_06357; GCA_000721105_06359 -> Iron-sulfur cluster assembly, and Cysteine desulfurase activity
GCA_000721105_00102; GCA_000721105_01640; GCA_000721105_04051; GCA_000721105_04144; GCA_000721105_07075; GCA_000721105_07783; GCA_000721105_08284 -> Mixed, incl. Endonuclease/Exonuclease/phosphatase family, and Response to lipid
GCA_000721105_03505; GCA_000721105_05282; GCA_000721105_05283; GCA_000721105_05284; GCA_000721105_05285 -> Ergothioneine metabolic process
GCA_000721105_00318; GCA_000721105_00319; GCA_000721105_00320; GCA_000721105_00321; GCA_000721105_01125; GCA_000721105_01454; GCA_000721105_01455; GCA_000721105_01909; GCA_000721105_02138; GCA_000721105_02406; GCA_000721105_03239; GCA_000721105_03334; GCA_000721105_04495; GCA_000721105_05138; GCA_000721105_05363; GCA_000721105_06170; GCA_000721105_07586; GCA_000721105_07784; GCA_000721105_07785; GCA_000721105_07786; GCA_000721105_07787; GCA_000721105_07788; GCA_000721105_07789; GCA_000721105_07791; GCA_000721105_08027; GCA_000721105_08179; GCA_000721105_08180; GCA_000721105_08181 -> Mixed, incl. Selenocompound metabolism, and Glutathione oxidoreductase activity
GCA_000721105_01125; GCA_000721105_01454; GCA_000721105_01455; GCA_000721105_01909; GCA_000721105_02406; GCA_000721105_03239; GCA_000721105_03334; GCA_000721105_04495; GCA_000721105_05138; GCA_000721105_05363; GCA_000721105_06170; GCA_000721105_07586; GCA_000721105_07784; GCA_000721105_07785; GCA_000721105_07786; GCA_000721105_07787; GCA_000721105_07788; GCA_000721105_07789; GCA_000721105_07791; GCA_000721105_08027; GCA_000721105_08179; GCA_000721105_08180; GCA_000721105_08181 -> Mixed, incl. Selenocompound metabolism, and Glutathione oxidoreductase activity
GCA_000721105_01125; GCA_000721105_01454; GCA_000721105_01455; GCA_000721105_01909; GCA_000721105_02406; GCA_000721105_03239; GCA_000721105_03334; GCA_000721105_04495; GCA_000721105_05138; GCA_000721105_05363; GCA_000721105_06170; GCA_000721105_07586; GCA_000721105_08027; GCA_000721105_08179; GCA_000721105_08180; GCA_000721105_08181 -> Mixed, incl. Disulfide oxidoreductase activity, and Oxidoreductase activity, acting on a sulfur group of donors, disulfide as acceptor
GCA_000721105_01125; GCA_000721105_02406; GCA_000721105_03239; GCA_000721105_03334; GCA_000721105_07586 -> Glutaredoxin, and Oxidoreductase activity, acting on a sulfur group of donors, disulfide as acceptor
GCA_000721105_02237; GCA_000721105_02238; GCA_000721105_02239; GCA_000721105_02240; GCA_000721105_02241; GCA_000721105_06842; GCA_000721105_06843; GCA_000721105_06844; GCA_000721105_06845; GCA_000721105_06847; GCA_000721105_06848; GCA_000721105_08657; GCA_000721105_08658; GCA_000721105_08659; GCA_000721105_08660; GCA_000721105_08661; GCA_000721105_08662; GCA_000721105_08663; GCA_000721105_08664 -> Biosynthesis of type II polyketide backbone, and Polyketide synthesis cyclase
GCA_000721105_01455; GCA_000721105_04495; GCA_000721105_05138; GCA_000721105_05363; GCA_000721105_06170 -> Selenocompound metabolism
GCA_000721105_02237; GCA_000721105_02238; GCA_000721105_02239; GCA_000721105_02240; GCA_000721105_02241; GCA_000721105_08659; GCA_000721105_08660; GCA_000721105_08661; GCA_000721105_08662; GCA_000721105_08663 -> Biosynthesis of type II polyketide backbone
GCA_000721105_02237; GCA_000721105_02238; GCA_000721105_02239; GCA_000721105_02240; GCA_000721105_02241 -> Biosynthesis of type II polyketide backbone
GCA_000721105_07784; GCA_000721105_07785; GCA_000721105_07786; GCA_000721105_07787; GCA_000721105_07789 -> Cytochrome complex assembly, and AhpC/TSA family
GCA_000721105_00318; GCA_000721105_00319; GCA_000721105_00320; GCA_000721105_00321; GCA_000721105_02138 -> Mixed, incl. Thioredoxin, and Phosphatidic acid metabolic process
GCA_000721105_02113; GCA_000721105_02713; GCA_000721105_02714; GCA_000721105_03296; GCA_000721105_03297; GCA_000721105_03298; GCA_000721105_03299; GCA_000721105_03300; GCA_000721105_03301; GCA_000721105_03302; GCA_000721105_03304; GCA_000721105_03305; GCA_000721105_03335; GCA_000721105_04176; GCA_000721105_04177; GCA_000721105_04178; GCA_000721105_04179; GCA_000721105_04181; GCA_000721105_04182; GCA_000721105_04184; GCA_000721105_08270 -> Mixed, incl. Thiamine metabolism, and Metal dependent phosphohydrolases with conserved HD motif.
GCA_000721105_02113; GCA_000721105_02713; GCA_000721105_02714; GCA_000721105_03304; GCA_000721105_03335; GCA_000721105_04176; GCA_000721105_04177; GCA_000721105_04178; GCA_000721105_04179; GCA_000721105_04181; GCA_000721105_04182; GCA_000721105_04184; GCA_000721105_08270 -> Thiamine diphosphate metabolic process, and Ribosome biogenesis
GCA_000721105_02113; GCA_000721105_02713; GCA_000721105_04176; GCA_000721105_04177; GCA_000721105_04178; GCA_000721105_04182 -> Thiamine diphosphate metabolic process
GCA_000721105_03296; GCA_000721105_03297; GCA_000721105_03298; GCA_000721105_03299; GCA_000721105_03300; GCA_000721105_03301; GCA_000721105_03302 -> Mixed, incl. Metal dependent phosphohydrolases with conserved HD motif., and Response to redox state
GCA_000721105_00098; GCA_000721105_00297; GCA_000721105_00299; GCA_000721105_00300; GCA_000721105_00373; GCA_000721105_01530; GCA_000721105_02017; GCA_000721105_02102; GCA_000721105_02103; GCA_000721105_02105; GCA_000721105_02107; GCA_000721105_02108; GCA_000721105_02841; GCA_000721105_03489; GCA_000721105_03490; GCA_000721105_03491; GCA_000721105_03492; GCA_000721105_03954; GCA_000721105_04197; GCA_000721105_04326; GCA_000721105_05600; GCA_000721105_05601; GCA_000721105_05602; GCA_000721105_05603; GCA_000721105_05604; GCA_000721105_05605; GCA_000721105_05606; GCA_000721105_05608; GCA_000721105_05945; GCA_000721105_05946; GCA_000721105_05947; GCA_000721105_05948; GCA_000721105_05949; GCA_000721105_06106; GCA_000721105_06107; GCA_000721105_06108; GCA_000721105_06109; GCA_000721105_06392; GCA_000721105_06566; GCA_000721105_06567; GCA_000721105_06568; GCA_000721105_06940; GCA_000721105_08629; GCA_000721105_08630; GCA_000721105_08631; GCA_000721105_08632; GCA_000721105_08633; GCA_000721105_09007 -> Mixed, incl. Aldehyde catabolic process, and Quinone metabolic process
GCA_000721105_00098; GCA_000721105_00297; GCA_000721105_00299; GCA_000721105_00300; GCA_000721105_00373; GCA_000721105_01530; GCA_000721105_02017; GCA_000721105_02102; GCA_000721105_02103; GCA_000721105_02105; GCA_000721105_02107; GCA_000721105_02108; GCA_000721105_02841; GCA_000721105_03489; GCA_000721105_03490; GCA_000721105_03491; GCA_000721105_03492; GCA_000721105_03954; GCA_000721105_04197; GCA_000721105_04326; GCA_000721105_05600; GCA_000721105_05601; GCA_000721105_05602; GCA_000721105_05603; GCA_000721105_05604; GCA_000721105_05605; GCA_000721105_05606; GCA_000721105_05608; GCA_000721105_06392; GCA_000721105_06566; GCA_000721105_06567; GCA_000721105_06568; GCA_000721105_06940; GCA_000721105_08629; GCA_000721105_08630; GCA_000721105_08631; GCA_000721105_08632; GCA_000721105_08633; GCA_000721105_09007 -> Mixed, incl. Aldehyde catabolic process, and Quinone metabolic process
GCA_000721105_00098; GCA_000721105_00297; GCA_000721105_00299; GCA_000721105_00300; GCA_000721105_00373; GCA_000721105_01530; GCA_000721105_02017; GCA_000721105_02102; GCA_000721105_02103; GCA_000721105_02105; GCA_000721105_02107; GCA_000721105_02108; GCA_000721105_02841; GCA_000721105_03489; GCA_000721105_03490; GCA_000721105_03491; GCA_000721105_03492; GCA_000721105_03954; GCA_000721105_04197; GCA_000721105_04326; GCA_000721105_06392; GCA_000721105_06940; GCA_000721105_08629; GCA_000721105_08630; GCA_000721105_08631; GCA_000721105_08632; GCA_000721105_08633; GCA_000721105_09007 -> Mixed, incl. Cellular ketone metabolic process, and Chalcone and stilbene synthases, N-terminal domain
GCA_000721105_00098; GCA_000721105_00297; GCA_000721105_00299; GCA_000721105_00300; GCA_000721105_00373; GCA_000721105_01530; GCA_000721105_02017; GCA_000721105_02102; GCA_000721105_02103; GCA_000721105_02105; GCA_000721105_02107; GCA_000721105_02108; GCA_000721105_02841; GCA_000721105_03489; GCA_000721105_03490; GCA_000721105_03491; GCA_000721105_03492; GCA_000721105_03954; GCA_000721105_04197; GCA_000721105_04326; GCA_000721105_06392; GCA_000721105_06940; GCA_000721105_09007 -> Mixed, incl. Cellular ketone metabolic process, and Chalcone and stilbene synthases, N-terminal domain
GCA_000721105_00098; GCA_000721105_00297; GCA_000721105_00299; GCA_000721105_00300; GCA_000721105_01530; GCA_000721105_02017; GCA_000721105_02841; GCA_000721105_03489; GCA_000721105_03490; GCA_000721105_03491; GCA_000721105_03492; GCA_000721105_03954; GCA_000721105_04197; GCA_000721105_04326; GCA_000721105_06392; GCA_000721105_06940; GCA_000721105_09007 -> Mixed, incl. Chalcone and stilbene synthases, N-terminal domain, and Cellular ketone metabolic process
